# Styrene degradation - Lentibacillus amyloliquefaciens
KEGG pathway lao00643
Organism: Lentibacillus amyloliquefaciens (Prokaryotes > Bacteria > Bacilli > Lentibacillus)
Projected from a reference pathway through KEGG orthologs, so not all of it need apply to this organism.
Class: Metabolism > Xenobiotics biodegradation and metabolism

Reactions
  Lactoyl-CoA => (S)-Lactate. Lactoyl-CoA + Acetate <=> (S)-Lactate + Acetyl-CoA (R05508, EC 2.8.3.1). Catalysed by propionate CoA-transferase: AOX59_18530.
  Acrylamide => Acrylic acid. Acrylic acid + Ammonia <=> Acrylamide + H2O (R05551, EC 3.5.1.4). Catalysed by amidase: AOX59_11020.
  3-Vinylcatechol => 2-Hydroxy-6-oxoocta-2,4,7-trienoate. 3-Vinylcatechol + Oxygen <=> 2-Hydroxy-6-oxoocta-2,4,7-trienoate (R05404, EC 1.13.11.2). Catalysed by catechol 2,3-dioxygenase: AOX59_08265; catechol 2,3-dioxygenase: AOX59_12310.
  2-Phenylacetamide => Phenylacetic acid. 2-Phenylacetamide + H2O <=> Phenylacetic acid + Ammonia (R02540, EC 3.5.1.4). Catalysed by amidase: AOX59_11020.
